Organism: Actinomadura kijaniata. Proteins placed by automatic annotation (unreviewed entries).

Sub-pathway: chorismate from D-erythrose 4-phosphate and phosphoenolpyruvate
Step 1 of 7: 3-deoxy-7-phosphoheptulonate synthase (EC 2.5.1.54). Genes: HNR61_008611 (A0A7W3QRP8)
  D-erythrose 4-phosphate + phosphoenolpyruvate + H2O = 7-phospho-2-dehydro-3-deoxy-D-arabino-heptonate + phosphate [RHEA:14717]
Step 2 of 7: 3-dehydroquinate synthase (EC 4.2.3.4). Genes: aroB (HNR61_005363, A0A7W3QNJ9)
  7-phospho-2-dehydro-3-deoxy-D-arabino-heptonate = 3-dehydroquinate + phosphate [RHEA:21968]
Step 3 of 7: 3-dehydroquinate dehydratase (EC 4.2.1.10). Genes: aroQ (HNR61_005364, A0A7W3QNM4)
  3-dehydroquinate = 3-dehydroshikimate + H2O [RHEA:21096]
Step 5 of 7: shikimate kinase (EC 2.7.1.71). Genes: aroK (HNR61_005362, A0A7W3LT02)
  shikimate + ATP = 3-phosphoshikimate + ADP + H(+) [RHEA:13121]
Step 6 of 7: 3-phosphoshikimate 1-carboxyvinyltransferase (EC 2.5.1.19). Genes: aroA (HNR61_000506, A0A7W3LIY4)
  3-phosphoshikimate + phosphoenolpyruvate = 5-O-(1-carboxyvinyl)-3-phosphoshikimate + phosphate [RHEA:21256]
Step 7 of 7: chorismate synthase (EC 4.2.3.5). Genes: aroC (HNR61_005361, A0A7W3LSY4)
  5-O-(1-carboxyvinyl)-3-phosphoshikimate = chorismate + phosphate [RHEA:21020]

Pathway: chorismate biosynthesis (metabolic intermediate biosynthesis) in Actinomadura kijaniata.
